# Pyruvate metabolism - Achromobacter mucicolens
KEGG pathway amui00620
Organism: Achromobacter mucicolens (Prokaryotes > Bacteria > Betaproteobacteria > Achromobacter)
Genes are placed on KEGG's reference pathway by orthology. The organism may not use every step.
Only part of this genome's gene assignments is listed here.
Class: Metabolism > Carbohydrate metabolism

[Pyruvate oxidation, pyruvate => acetyl-CoA (module M00307, complete in this genome)]
1. Pyruvate + Thiamin diphosphate => 2-(alpha-Hydroxyethyl)thiamine diphosphate. Pyruvate + Thiamin diphosphate <=> 2-(alpha-Hydroxyethyl)thiamine diphosphate + CO2 (R00014, EC 1.2.4.1). Catalysed by pyruvate dehydrogenase E1 component: mdeB (PE062_03440), aceE (PE062_07260).
2. 2-(alpha-Hydroxyethyl)thiamine diphosphate + Enzyme N6-(lipoyl)lysine <=> [Dihydrolipoyllysine-residue acetyltransferase] S-acetyldihydrolipoyllysine + Thiamin diphosphate (R03270, EC 1.2.4.1). Catalysed by pyruvate dehydrogenase E1 component: mdeB, aceE.
3. [Dihydrolipoyllysine-residue acetyltransferase] S-acetyldihydrolipoyllysine <=> Acetyl-CoA + Enzyme N6-(dihydrolipoyl)lysine. Acetyl-CoA + Enzyme N6-(dihydrolipoyl)lysine <=> CoA + [Dihydrolipoyllysine-residue acetyltransferase] S-acetyldihydrolipoyllysine (R02569, EC 2.3.1.12). Catalysed by pyruvate dehydrogenase E2 component (dihydrolipoyllysine-residue acetyltransferase): PE062_21325.
* Alternative to steps 1-3: Pyruvate => Acetyl-CoA. Pyruvate + CoA + NAD+ <=> Acetyl-CoA + CO2 + NADH + H+ (R00209, EC 1.2.1.104). Catalysed by pyruvate dehydrogenase E1 component: mdeB, aceE; dihydrolipoyl dehydrogenase: PE062_09010, lpdA (PE062_21330); pyruvate dehydrogenase E2 component (dihydrolipoyllysine-residue acetyltransferase): PE062_21325.
4. Enzyme N6-(dihydrolipoyl)lysine <=> Enzyme N6-(lipoyl)lysine. Enzyme N6-(dihydrolipoyl)lysine + NAD+ <=> Enzyme N6-(lipoyl)lysine + NADH + H+ (R07618, EC 1.8.1.4). Catalysed by dihydrolipoyl dehydrogenase: PE062_09010, lpdA.

[C4-dicarboxylic acid cycle, NADP - malic enzyme type (module M00172, partly present)]
1. Phosphoenolpyruvate => Oxaloacetate. Orthophosphate + Oxaloacetate <=> H2O + Phosphoenolpyruvate + CO2 (R00345, EC 4.1.1.31). Catalysed by phosphoenolpyruvate carboxylase: ppc (PE062_21410).
2. Oxaloacetate <=> (S)-Malate. Reaction R00343.
3. (S)-Malate <=> Pyruvate + CO2. (S)-Malate + NADP+ <=> Pyruvate + CO2 + NADPH + H+ (R00216, EC 1.1.1.40). Catalysed by malate dehydrogenase (oxaloacetate-decarboxylating)(NADP+): PE062_03435.
4. Pyruvate <=> Phosphoenolpyruvate. Reaction R00206.

[Further reactions]
* Pyruvate <=> Phosphoenolpyruvate. ATP + Pyruvate + H2O <=> AMP + Phosphoenolpyruvate + Orthophosphate (R00199, EC 2.7.9.2). Catalysed by pyruvate, water dikinase: ppsA (PE062_07815).
* Phosphoenolpyruvate => Pyruvate. ATP + Pyruvate <=> ADP + Phosphoenolpyruvate (R00200, EC 2.7.1.40). Catalysed by pyruvate kinase: pyk (PE062_00870).
* Acetate <=> Acetyl-CoA. ATP + Acetate + CoA <=> ADP + Acetyl-CoA + Orthophosphate (R00229, EC 6.2.1.13). Catalysed by acetate---CoA ligase (ADP-forming): PE062_14145, PE062_20470.
* Acetyl-CoA => Acetoacetyl-CoA. 2 Acetyl-CoA <=> CoA + Acetoacetyl-CoA (R00238, EC 2.3.1.9). Catalysed by acetyl-CoA C-acetyltransferase: PE062_11430, PE062_14160, PE062_14545.
* Acetyl-CoA => (S)-Malate. (S)-Malate + CoA <=> Acetyl-CoA + H2O + Glyoxylate (R00472, EC 2.3.3.9). Catalysed by malate synthase: PE062_23105.
* Acetyl-CoA => Malonyl-CoA. ATP + Acetyl-CoA + HCO3- <=> ADP + Orthophosphate + Malonyl-CoA (R00742, EC 6.4.1.2). Catalysed by acetyl-CoA carboxylase, biotin carboxylase subunit: accC (PE062_26700); acetyl-CoA carboxylase carboxyl transferase subunit beta: accD (PE062_02920); acetyl-CoA carboxylase biotin carboxyl carrier protein: accB (PE062_26695).
* (R)-Lactate => Pyruvate. (R)-Lactate + 2 Ferricytochrome c <=> Pyruvate + 2 Ferrocytochrome c + 2 H+ (R00197, EC 1.1.2.4). Catalysed by D-lactate dehydrogenase (cytochrome): PE062_04575.
* Phosphoenolpyruvate => Pyruvate. Nucleoside triphosphate + Pyruvate <=> NDP + Phosphoenolpyruvate (R02320, EC 2.7.1.40). Catalysed by pyruvate kinase: pyk.
* (S)-Malate <=> Fumarate. (S)-Malate <=> Fumarate + H2O (R01082, EC 4.2.1.2). Catalysed by fumarate hydratase, class II: fumC (PE062_01085).
* Fumarate => Succinate. Quinone + Succinate <=> Hydroquinone + Fumarate (R02164, EC 1.3.5.1). Catalysed by succinate dehydrogenase subunit D: PE062_18590.
* (S)-Lactate => Pyruvate. (S)-Lactate + 2 Ferricytochrome c <=> Pyruvate + 2 Ferrocytochrome c + 2 H+ (R00196, EC 1.1.2.3). Catalysed by L-lactate dehydrogenase (cytochrome): PE062_02225.
* Acetaldehyde <=> Acetate. Acetaldehyde + NADP+ + H2O <=> Acetate + NADPH + H+ (R00711, EC 1.2.1.-). Catalysed by aldehyde dehydrogenase: PE062_25690.
* Ethanol <=> Acetaldehyde. Ethanol + NAD+ <=> Acetaldehyde + NADH + H+ (R00754, EC 1.1.1.1). Catalysed by alcohol dehydrogenase, propanol-preferring: adhP (PE062_16760).
* (R)-S-Lactoylglutathione => (R)-Lactate. (R)-S-Lactoylglutathione + H2O <=> Glutathione + (R)-Lactate (R01736, EC 3.1.2.6). Catalysed by hydroxyacylglutathione hydrolase: gloB (PE062_27035).
* (R)-S-Lactoylglutathione <=> Methylglyoxal. (R)-S-Lactoylglutathione <=> Glutathione + Methylglyoxal (R02530, EC 4.4.1.5). Catalysed by lactoylglutathione lyase: gloA (PE062_00890).

[Modules complete in this genome]
* Pyruvate oxidation, pyruvate => acetyl-CoA (M00307)
